Phosphatidylglycerol biosynthesis in Pacificitalea manganoxidans

Class: Phospholipid metabolism. Proteins placed by automatic annotation (unreviewed entries).

Sub-pathway: phosphatidylglycerol from CDP-diacylglycerol
Step 2 of 2: phosphatidylglycerophosphatase (EC 3.1.3.27). Genes: CBW24_10600 (A0A291M0F0)
  a 1,2-diacyl-sn-glycero-3-phospho-(1'-sn-glycero-3'-phosphate) + H2O = a 1,2-diacyl-sn-glycero-3-phospho-(1'-sn-glycerol) + phosphate [RHEA:33751]
